Fatty acid oxidation in Corynebacterium accolens ATCC 49725
Subsystem of AGORA2 Corynebacterium accolens ATCC 49725, a genome-scale metabolic model of Corynebacterium accolens ATCC 49725, version 2.01. It holds 7 reactions and 1 gene.

1. acetyl-CoA C-acyltransferase (butanoyl-CoA) (r), EC 2.3.1.16
   Acetyl-CoA + Butanoyl-CoA <-> 3-Oxohexanoyl-CoA + CoA  (cytosol)
   Genes: HMPREF0276_RS04690 or HMPREF0276_RS04690

2. acetyl-CoA C-acyltransferase (hexanoyl-CoA) (r), EC 2.3.1.16
   Acetyl-CoA + Hexanoyl-CoA (n-C6:0CoA) <-> 3-Oxooctanoyl-CoA + CoA  (cytosol)
   Genes: HMPREF0276_RS04690

3. acetyl-CoA C-acyltransferase (octanoyl-CoA) (r), EC 2.3.1.16
   Acetyl-CoA + Octanoyl-CoA (n-C8:0CoA) <-> 3-Oxodecanoyl-CoA + CoA  (cytosol)
   Genes: HMPREF0276_RS04690

4. acetyl-CoA C-acyltransferase (decanoyl-CoA) (r), EC 2.3.1.16
   Acetyl-CoA + Decanoyl-CoA (n-C10:0CoA) <-> 3-Oxododecanoyl-CoA + CoA  (cytosol)
   Genes: HMPREF0276_RS04690

5. acetyl-CoA C-acyltransferase (dodecanoyl-CoA) (r), EC 2.3.1.16
   Acetyl-CoA + Dodecanoyl-CoA (n-C12:0CoA) <-> 3-Oxotetradecanoyl-CoA + CoA  (cytosol)
   Genes: HMPREF0276_RS04690

6. acetyl-CoA C-acyltransferase (tetradecanoyl-CoA) (r), EC 2.3.1.16
   Acetyl-CoA + Tetradecanoyl-CoA (n-C14:0CoA) <-> 3-oxopalmitoyl-CoA(4-) + CoA  (cytosol)
   Genes: HMPREF0276_RS04690

7. Malonyl Coenzyme A-Acp Transacylase, EC 2.3.1.85
   acyl carrier protein + Malonyl-CoA <-> CoA + Malonyl-[acyl-carrier protein]  (cytosol)